Protein export - Momordica charantia (bitter melon)
KEGG pathway mcha03060
Organism: Momordica charantia (bitter melon) (Eukaryotes > Plants > Eudicots > Cucumber family)
Projected from a reference pathway through KEGG orthologs, so not all of it need apply to this organism.
Class: Genetic Information Processing > Folding, sorting and degradation

Genes:
- 111004806: ALBINO3-like protein 1, chloroplastic [K03217]
- OXA1 (111008355): mitochondrial inner membrane protein OXA1 [K03217]
- ALB3 (111025367): inner membrane protein PPF-1, chloroplastic [K03217]
- SECA2 (111008219): protein translocase subunit SECA2, chloroplastic isoform X1 [K03070; EC 7.4.2.8]
- AGY1 (111019728): protein translocase subunit SecA, chloroplastic [K03070; EC 7.4.2.8]
- CPSRP54 (111005606): signal recognition particle 54 kDa protein, chloroplastic [K03106; EC 3.6.5.4]
- 111020969: signal recognition particle 54 kDa protein 2 [K03106; EC 3.6.5.4]
- CPFTSY (111016346): cell division protein FtsY homolog, chloroplastic [K03110]
- SCY1 (111007412): preprotein translocase subunit SCY1, chloroplastic isoform X1 [K10956]
- 111011251: protein transport protein Sec61 subunit alpha-like [K10956]
- 111012838: protein transport protein Sec61 subunit alpha-like [K10956]
- 111011042: protein transport protein Sec61 subunit beta [K09481]
- 111014017: protein transport protein Sec61 subunit beta-like [K09481]
- 111015719: protein transport protein Sec61 subunit beta-like [K09481]
- 111006851: protein transport protein Sec61 subunit gamma-like [K07342]
- 111023402: protein transport protein Sec61 subunit gamma [K07342]
- 111021636: uncharacterized protein LOC111021636 [K12275]
- 111011490: dnaJ protein ERDJ2A-like [K09540]
- 111015251: luminal-binding protein 5 [K09490; EC 5.6.1.10]
- 111015357: signal recognition particle 9 kDa protein isoform X1 [K03109]
- 111010890: signal recognition particle 14 kDa protein [K03104]
- 111013616: signal recognition particle subunit SRP72-like [K03108]
- 111020773: signal recognition particle subunit SRP68 isoform X1 [K03107]
- 111009488: signal recognition particle 19 kDa protein [K03105]
- 111024702: signal recognition particle receptor subunit alpha homolog [K13431]
- 111016123: signal recognition particle receptor subunit beta-like isoform X1 [K12272]
- 111019241: signal recognition particle receptor subunit beta-like [K12272]
- 111010231: ATPase ASNA1 homolog isoform X1 [K01551; EC 7.3.2.7, 7.3.-.-]
- 111019969: ATPase GET3 [K01551; EC 7.3.2.7, 7.3.-.-]
- 111023504: Golgi to ER traffic protein 4 homolog [K23387]
- 111013028: large proline-rich protein BAG6 isoform X1 [K23390]
- TPR8 (111008001): small glutamine-rich tetratricopeptide repeat-containing protein 2 [K16365]
- 111014752: uncharacterized protein LOC111014752 [K22384]
- 111020872: transmembrane protein 208 homolog [K27164]
- 111024879: sec-independent protein translocase protein TATA, chloroplastic [K03116]
- APG2 (111018674): sec-independent protein translocase protein TATC, chloroplastic [K03118]
- 111010591: uncharacterized protein LOC111010591 isoform X1 [K03100; EC 3.4.21.89]
- 111011778: chloroplast processing peptidase-like isoform X1 [K03100; EC 3.4.21.89]
- 111013959: thylakoidal processing peptidase 1, chloroplastic-like [K03100; EC 3.4.21.89]
- PLSP1 (111014443): chloroplast processing peptidase [K03100; EC 3.4.21.89]
- 111019652: probable signal peptidase complex subunit 1 [K12946; EC 3.4.-.-]
- 111006350: probable signal peptidase complex subunit 2 [K12947; EC 3.4.-.-]
- 111023759: probable signal peptidase complex subunit 2 [K12947; EC 3.4.-.-]
- 111004516: signal peptidase complex subunit 3B-like [K12948; EC 3.4.-.-]
- 111018858: signal peptidase complex subunit 3B-like [K12948; EC 3.4.-.-]
- 111012983: signal peptidase complex catalytic subunit sec11-like [K13280; EC 3.4.21.89]
- 111014776: signal peptidase complex catalytic subunit SEC11A-like [K13280; EC 3.4.21.89]
- 111021108: signal peptidase complex catalytic subunit SEC11A-like [K13280; EC 3.4.21.89]
- 111015692: mitochondrial inner membrane protease subunit 1 [K09647; EC 3.4.21.-]
- 111014939: mitochondrial inner membrane protease subunit 2 [K09648; EC 3.4.21.-]
